Organism: Sandaracinobacter neustonicus. Proteins placed by automatic annotation (unreviewed entries).

Sub-pathway: L-homocysteine from O-succinyl-L-homoserine
Step 1 of 1. Genes: metZ (FJQ54_14300, A0A501XFQ3)
  O-succinyl-L-homoserine + hydrogen sulfide = L-homocysteine + succinate [RHEA:27826]

Sub-pathway: L-homoserine from L-aspartate
Step 1 of 3: aspartate kinase (EC 2.7.2.4). Genes: FJQ54_10995 (A0A501XIZ3)
  L-aspartate + ATP = 4-phospho-L-aspartate + ADP [RHEA:23776]
Step 2 of 3: aspartate-semialdehyde dehydrogenase (EC 1.2.1.11). Genes: asd (FJQ54_13420, A0A501XGC0)
  L-aspartate 4-semialdehyde + phosphate + NADP(+) = 4-phospho-L-aspartate + NADPH + H(+) [RHEA:24284]

Sub-pathway: O-acetyl-L-homoserine from L-homoserine
Step 1 of 1: homoserine O-acetyltransferase (EC 2.3.1.31). Genes: metXA (FJQ54_14970, A0A501XFP1)
  L-homoserine + acetyl-CoA = O-acetyl-L-homoserine + CoA [RHEA:13701]

Not placed at a step:
Other members. Genes: FJQ54_10470 (A0A501XJH9)

Pathway: L-methionine biosynthesis via de novo pathway (amino-acid biosynthesis) in Sandaracinobacter neustonicus.
